Biosynthesis of unsaturated fatty acids - Kaustia mangrovi
KEGG pathway kmn01040
Organism: Kaustia mangrovi (Prokaryotes > Bacteria > Alphaproteobacteria > Kaustia)
Genes are placed on KEGG's reference pathway by orthology. The organism may not use every step.
Class: Metabolism > Lipid metabolism

Reactions:
Palmitoyl-CoA => Hexadecanoic acid. Palmitoyl-CoA + H2O <=> CoA + Hexadecanoic acid (R01274, EC 3.1.2.2, 3.1.2.20, 3.1.2.-). Catalysed by acyl-CoA thioesterase I: HW532_06080; acyl-CoA thioesterase II: tesB (HW532_11915).
